Urate degradation in Cryobacterium lactosi

Class: Purine metabolism. Proteins placed by automatic annotation (unreviewed entries).

Sub-pathway: (S)-allantoin from urate
Step 1 of 3: factor independent urate hydroxylase (EC 1.7.3.3). Genes: pucL (E3T61_15785, A0A4R9BMT0)
  urate + O2 + H2O = 5-hydroxyisourate + H2O2 [RHEA:21368]
